Organism: Bradyrhizobium valentinum. Proteins placed by automatic annotation (unreviewed entries).

Sub-pathway: 1-deoxy-D-xylulose 5-phosphate from D-glyceraldehyde 3-phosphate and pyruvate
Step 1 of 1: 1-deoxy-D-xylulose-5-phosphate synthase (EC 2.2.1.7). Genes: dxs (CP49_32175, A0A0R3KE32)
  D-glyceraldehyde 3-phosphate + pyruvate + H(+) = 1-deoxy-D-xylulose 5-phosphate + CO2 [RHEA:12605]

Pathway: 1-deoxy-D-xylulose 5-phosphate biosynthesis (metabolic intermediate biosynthesis) in Bradyrhizobium valentinum.
